Pentose phosphate pathway in Thermanaerovibrio velox DSM 12556

Class: Carbohydrate degradation. Proteins placed by automatic annotation (unreviewed entries).

Sub-pathway: D-glyceraldehyde 3-phosphate and beta-D-fructose 6-phosphate from D-ribose 5-phosphate and D-xylulose 5-phosphate (non-oxidative stage)
Step 2 of 3: transaldolase (EC 2.2.1.2). Genes: tal (TheveDRAFT_0511, H0UQ43)
  D-sedoheptulose 7-phosphate + D-glyceraldehyde 3-phosphate = D-erythrose 4-phosphate + beta-D-fructose 6-phosphate [RHEA:17053]
